Organism: Brassica rapa
Source: MapMan bin assignment (PLAZA 5.0)

Genes assigned to this bin (3):
- BraA01t04431Z
- BraA05t22867Z
- BraA03t12654Z

MapMan bin: Carbohydrate metabolism > galactose metabolism > D-galactokinase
Identifier: 3.7.1
Parent bin: Carbohydrate metabolism > galactose metabolism
